Organism: Acer truncatum
Source: MapMan bin assignment (PLAZA 5.0)

Genes assigned to this bin (1):
- Atru.chr1.17

MapMan bin: Protein translocation > nucleus > nucleocytoplasmic transport > nuclear pore complex (NPC) > nuclear basket > nucleoporin (NUA)
Identifier: 23.5.1.1.5.2
Parent bin: Protein translocation > nucleus > nucleocytoplasmic transport > nuclear pore complex (NPC) > nuclear basket
